Chorismate biosynthesis in Sulfurimonas paralvinellae

Class: Metabolic intermediate biosynthesis. Proteins placed by automatic annotation (unreviewed entries).

Sub-pathway: chorismate from D-erythrose 4-phosphate and phosphoenolpyruvate
Step 2 of 7: 3-dehydroquinate synthase (EC 4.2.3.4). Genes: aroB (FM071_04510, A0A7M1B815)
  7-phospho-2-dehydro-3-deoxy-D-arabino-heptonate = 3-dehydroquinate + phosphate [RHEA:21968]
Step 3 of 7: 3-dehydroquinate dehydratase (EC 4.2.1.10). Genes: aroQ (FM071_02885, A0A7M1B6D5)
  3-dehydroquinate = 3-dehydroshikimate + H2O [RHEA:21096]
Step 4 of 7: shikimate dehydrogenase (NADP(+)) (EC 1.1.1.25). Genes: aroE (FM071_06615, A0A7M1BB29)
  shikimate + NADP(+) = 3-dehydroshikimate + NADPH + H(+) [RHEA:17737]
Step 5 of 7: shikimate kinase (EC 2.7.1.71). Genes: aroK (FM071_07750, A0A7M1BAJ7)
  shikimate + ATP = 3-phosphoshikimate + ADP + H(+) [RHEA:13121]
Step 6 of 7: 3-phosphoshikimate 1-carboxyvinyltransferase (EC 2.5.1.19). Genes: aroA (FM071_03905, A0A7M1B9H5)
  3-phosphoshikimate + phosphoenolpyruvate = 5-O-(1-carboxyvinyl)-3-phosphoshikimate + phosphate [RHEA:21256]
Step 7 of 7: chorismate synthase (EC 4.2.3.5). Genes: aroC (FM071_10045, A0A7M1BA77)
  5-O-(1-carboxyvinyl)-3-phosphoshikimate = chorismate + phosphate [RHEA:21020]
